EMBL GEMs Aeromonas molluscorum 848: Pyruvate metabolism
Organism: Aeromonas molluscorum 848
10 reactions and 12 genes.
The model file names no subsystems; reactions are grouped by the subsystem or pathway that their identifiers have in BiGG, VMH, KEGG or MetaCyc, so a group may be only a fragment of its pathway.

1. Acetate kinase (ACKr), EC 2.7.2.15
   Acetate + ATP <-> Acetyl phosphate + ADP  (cytosol)
   Genes: WP_005892470.1 or WP_005908585.1

2. Phosphotransacetylase (PTAr), EC 2.3.1.8
   Acetyl-CoA + Phosphate <-> Acetyl phosphate + CoA  (cytosol)
   Genes: WP_005892468.1

3. Acetyl-CoA synthetase (ACS), EC 6.2.1.1
   Acetate + ATP + CoA -> Acetyl-CoA + AMP + Diphosphate  (cytosol)
   Genes: WP_005906750.1

4. Acetaldehyde dehydrogenase (acetylating) (ACALD), EC 1.2.1.10
   Acetaldehyde + CoA + NAD+ <-> Acetyl-CoA + H+ + NADH  (cytosol)
   Genes: WP_005906187.1

5. Acetaldehyde dehydrogenase (ADHEr)
   Acetyl-CoA + 2 H+ + 2 NADH -> CoA + Ethanol + 2 NAD+  (cytosol)
   Genes: WP_005906187.1

6. Alcohol dehydrogenase (ethanol) (ALCD2x), EC 1.1.1.71
   Ethanol + NAD+ <-> Acetaldehyde + H+ + NADH  (cytosol)
   Genes: WP_005895150.1 or WP_005905740.1 or WP_005906187.1

7. Alcohol dehydrogenase  reverse rxn  acetaldehyde   ethanol (ALCD2ir), EC 1.1.1.71
   Acetaldehyde + H+ + NADH -> Ethanol + NAD+  (cytosol)
   Genes: WP_005895150.1

8. D-lactate dehydrogenase (LDH_D), EC 1.1.1.28
   D-Lactate + NAD+ <-> H+ + NADH + Pyruvate  (cytosol)
   Genes: WP_005890607.1

9. Pyruvate formate lyase (PFL), EC 2.3.1.54
   CoA + Pyruvate -> Acetyl-CoA + Formate  (cytosol)
   Genes: WP_005907866.1 or WP_005908161.1 or (WP_005901980.1 and WP_005907866.1) or (WP_005901980.1 and WP_005908161.1) or (WP_005901980.1 and WP_005907866.1 and WP_005908161.1)

10. Oxaloacetate decarboxylase (OAADC), EC 4.1.1.3
   H+ + Oxaloacetate -> CO2 + Pyruvate  (cytosol)
   Genes: WP_005890793.1